A KEGG organism pathway
Organism: Alnus glutinosa (common alder) (Eukaryotes > Plants > Eudicots > Birch family)
Derived from the reference map by orthology, which does not show that the pathway is active here.

Reaction sequence 1
1. Oxaloacetate + Acetyl-CoA <=> Citrate. Citrate + CoA <=> Acetyl-CoA + H2O + Oxaloacetate (R00351, EC 2.3.3.1). Catalysed by citrate synthase: 133861355, 133879663.
2. Citrate <=> Isocitrate. Citrate <=> cis-Aconitate + H2O (R01325, EC 4.2.1.3). Catalysed by aconitate hydratase: 133851903, 133860689, 133875277, 133876395. Then: Isocitrate <=> cis-Aconitate + H2O (R01900, EC 4.2.1.3). Catalysed by aconitate hydratase: 133851903, 133860689, 133875277, 133876395. Alternatively: Citrate <=> Isocitrate (R01324, EC 4.2.1.3). Catalysed by aconitate hydratase: 133851903, 133860689, 133875277, 133876395.
3. Isocitrate => 2-Oxoglutarate. Isocitrate + NADP+ <=> Oxalosuccinate + NADPH + H+ (R01899, EC 1.1.1.42). Catalysed by isocitrate dehydrogenase: 133859464, 133859869, 133866898. Then: Oxalosuccinate <=> 2-Oxoglutarate + CO2 (R00268, EC 1.1.1.42). Catalysed by isocitrate dehydrogenase: 133859464, 133859869, 133866898. Alternatively: Isocitrate + NADP+ <=> 2-Oxoglutarate + CO2 + NADPH + H+ (R00267, EC 1.1.1.42). Catalysed by isocitrate dehydrogenase: 133859464, 133859869, 133866898. Alternatively: Isocitrate + NAD+ <=> 2-Oxoglutarate + CO2 + NADH + H+ (R00709, EC 1.1.1.41). Catalysed by isocitrate dehydrogenase (NAD+): 133851059, 133872524, 133882089.

Reaction sequence 2
1. Pyruvate + Thiamin diphosphate => 2-(alpha-Hydroxyethyl)thiamine diphosphate. Pyruvate + Thiamin diphosphate <=> 2-(alpha-Hydroxyethyl)thiamine diphosphate + CO2 (R00014, EC 1.2.4.1). Catalysed by pyruvate dehydrogenase E1 component subunit alpha: 133863732, 133867364; pyruvate dehydrogenase E1 component subunit beta: 133864058, 133868608.
2. 2-(alpha-Hydroxyethyl)thiamine diphosphate + Enzyme N6-(lipoyl)lysine <=> [Dihydrolipoyllysine-residue acetyltransferase] S-acetyldihydrolipoyllysine + Thiamin diphosphate (R03270, EC 1.2.4.1). Catalysed by pyruvate dehydrogenase E1 component subunit alpha: 133863732, 133867364; pyruvate dehydrogenase E1 component subunit beta: 133864058, 133868608.
3. [Dihydrolipoyllysine-residue acetyltransferase] S-acetyldihydrolipoyllysine <=> Acetyl-CoA + Enzyme N6-(dihydrolipoyl)lysine. Acetyl-CoA + Enzyme N6-(dihydrolipoyl)lysine <=> CoA + [Dihydrolipoyllysine-residue acetyltransferase] S-acetyldihydrolipoyllysine (R02569, EC 2.3.1.12). Catalysed by pyruvate dehydrogenase E2 component (dihydrolipoyllysine-residue acetyltransferase): 133864193, 133865691, 133865961, 133879306.
* Alternative to steps 1-3: Pyruvate => Acetyl-CoA. Pyruvate + CoA + NAD+ <=> Acetyl-CoA + CO2 + NADH + H+ (R00209, EC 1.2.1.104). Catalysed by pyruvate dehydrogenase E1 component subunit alpha: 133863732, 133867364; pyruvate dehydrogenase E1 component subunit beta: 133864058, 133868608; dihydrolipoyl dehydrogenase: 133879952, 133883080; pyruvate dehydrogenase E2 component (dihydrolipoyllysine-residue acetyltransferase): 133864193, 133865691, 133865961, 133879306.
4. Enzyme N6-(dihydrolipoyl)lysine <=> Enzyme N6-(lipoyl)lysine. Enzyme N6-(dihydrolipoyl)lysine + NAD+ <=> Enzyme N6-(lipoyl)lysine + NADH + H+ (R07618, EC 1.8.1.4). Catalysed by dihydrolipoyl dehydrogenase: 133879952, 133883080.

Reaction sequence 3
1. Acetyl-CoA + Oxaloacetate <=> Citrate. Reaction R00351 (133861355, 133879663), as in step 1 of reaction sequence 1.
2. Citrate <=> Isocitrate. Reaction R01325 (133851903, 133860689, 133875277, 133876395), as in step 2 of reaction sequence 1. Then: Reaction R01900 (133851903, 133860689, 133875277, 133876395), as in step 2 of reaction sequence 1. Alternatively: Reaction R01324 (133851903, 133860689, 133875277, 133876395), as in step 2 of reaction sequence 1.
3. Isocitrate => 2-Oxoglutarate. Reaction R01899 (133859464, 133859869, 133866898), as in step 3 of reaction sequence 1. Then: Reaction R00268 (133859464, 133859869, 133866898), as in step 3 of reaction sequence 1. Alternatively: Reaction R00267 (133859464, 133859869, 133866898), as in step 3 of reaction sequence 1. Alternatively: Reaction R00709 (133851059, 133872524, 133882089), as in step 3 of reaction sequence 1.
4. 2-Oxoglutarate + Enzyme N6-(lipoyl)lysine => [Dihydrolipoyllysine-residue succinyltransferase] S-succinyldihydrolipoyllysine. 2-Oxoglutarate + Thiamin diphosphate <=> 3-Carboxy-1-hydroxypropyl-ThPP + CO2 (R00621, EC 1.2.4.2). Catalysed by 2-oxoglutarate dehydrogenase E1 component: 133862781. Then: 3-Carboxy-1-hydroxypropyl-ThPP + Enzyme N6-(lipoyl)lysine <=> [Dihydrolipoyllysine-residue succinyltransferase] S-succinyldihydrolipoyllysine + Thiamin diphosphate (R03316, EC 1.2.4.2). Catalysed by 2-oxoglutarate dehydrogenase E1 component: 133862781. Alternatively: 2-Oxoglutarate + Enzyme N6-(lipoyl)lysine <=> [Dihydrolipoyllysine-residue succinyltransferase] S-succinyldihydrolipoyllysine + CO2 (R01700, EC 1.2.4.2). Catalysed by 2-oxoglutarate dehydrogenase E1 component: 133862781.
5. [Dihydrolipoyllysine-residue succinyltransferase] S-succinyldihydrolipoyllysine <=> Succinyl-CoA + Enzyme N6-(dihydrolipoyl)lysine. Succinyl-CoA + Enzyme N6-(dihydrolipoyl)lysine <=> CoA + [Dihydrolipoyllysine-residue succinyltransferase] S-succinyldihydrolipoyllysine (R02570, EC 2.3.1.61). Catalysed by 2-oxoglutarate dehydrogenase E2 component (dihydrolipoamide succinyltransferase): 133861047, 133869443, 133875940.
6. Enzyme N6-(dihydrolipoyl)lysine <=> Enzyme N6-(lipoyl)lysine. Reaction R07618 (133879952, 133883080), as in step 4 of reaction sequence 2.
7. Succinyl-CoA <=> Succinate. GTP + Succinate + CoA <=> GDP + Orthophosphate + Succinyl-CoA (R00432, EC 6.2.1.4). Catalysed by succinyl-CoA synthetase alpha subunit: 133866732; succinyl-CoA synthetase beta subunit: 133857684. Alternatively: ITP + Succinate + CoA <=> IDP + Orthophosphate + Succinyl-CoA (R00727, EC 6.2.1.4). Catalysed by succinyl-CoA synthetase alpha subunit: 133866732; succinyl-CoA synthetase beta subunit: 133857684.
8. Succinate <=> Fumarate. Quinone + Succinate <=> Hydroquinone + Fumarate (R02164, EC 1.3.5.1). Catalysed by succinate dehydrogenase (ubiquinone) flavoprotein subunit: 133863619; succinate dehydrogenase (ubiquinone) iron-sulfur subunit: 133856797, 133859952.
9. Fumarate <=> (S)-Malate. (S)-Malate <=> Fumarate + H2O (R01082, EC 4.2.1.2). Catalysed by fumarate hydratase, class II: 133851636.
10. (S)-Malate <=> Oxaloacetate. (S)-Malate + NAD+ <=> Oxaloacetate + NADH + H+ (R00342, EC 1.1.1.37). Catalysed by malate dehydrogenase: 133873837, 133879750, 133880645; malate dehydrogenase: 133851576, 133875216, 133875285.

Further reactions
* Acetyl-CoA + Oxaloacetate <=> Citrate. ATP + Citrate + CoA <=> ADP + Orthophosphate + Acetyl-CoA + Oxaloacetate (R00352, EC 2.3.3.8). Catalysed by ATP citrate (pro-S)-lyase: 133851865, 133866280, 133879842.
* Oxaloacetate => Phosphoenolpyruvate. ATP + Oxaloacetate <=> ADP + Phosphoenolpyruvate + CO2 (R00341, EC 4.1.1.49). Catalysed by phosphoenolpyruvate carboxykinase (ATP): 133851335, 133870554.

The pathway described above: Citrate cycle (TCA cycle) - Alnus glutinosa (common alder)
KEGG pathway aglu00020
Class: Metabolism > Carbohydrate metabolism

The citrate cycle (TCA cycle, Krebs cycle) is an important aerobic pathway for the final steps of the oxidation of carbohydrates and fatty acids. The cycle starts with acetyl-CoA, the activated form of acetate, derived from glycolysis and pyruvate oxidation for carbohydrates and from beta oxidation of fatty acids. The two-carbon acetyl group in acetyl-CoA is transferred to the four-carbon compound of oxaloacetate to form the six-carbon compound of citrate. In a series of reactions two carbons in citrate are oxidized to CO2 and the reaction pathway supplies NADH for use in the oxidative phosphorylation and other metabolic processes. The pathway also supplies important precursor metabolites including 2-oxoglutarate. At the end of the cycle the remaining four-carbon part is transformed back to oxaloacetate. According to the genome sequence data, many organisms seem to lack genes for the full cycle, but contain genes for specific segments.

Modules complete in this genome
* Citrate cycle, first carbon oxidation, oxaloacetate => 2-oxoglutarate (M00010)
* Gluconeogenesis, oxaloacetate => fructose-6P (M00003)
* Pyruvate oxidation, pyruvate => acetyl-CoA (M00307)
